[NiFe] hydrogenase maturation in Eisenbergiella massiliensis

Class: Protein modification. Proteins placed by automatic annotation (unreviewed entries).

Member. Genes: hypF (DXC51_04135, A0A3E3IB40)
  C-terminal L-cysteinyl-[HypE protein] + carbamoyl phosphate + ATP + H2O = C-terminal S-carboxamide-L-cysteinyl-[HypE protein] + AMP + phosphate + diphosphate + H(+) [RHEA:55636]
